Pyrimidine salvage in Maricaulis maris MCS10

Genome GCF_000014745.1 (Alphaproteobacteria); 6 of 11 orthologous groups present.

- SsnA, Cytosine deaminase (COG0402; EC 3.5.4.1): MMAR10_RS08330 (WP_011643544.1, 457 aa)
  cytosine + H2O + H(+) = uracil + NH4(+)
- Udk, Uridine kinase (COG0572; EC 2.7.1.48): MMAR10_RS00220 (WP_011641987.1, 211 aa)
  (1) uridine + ATP = UMP + ADP + H(+). (2) cytidine + ATP = CMP + ADP + H(+)
- DeoA, Thymidine phosphorylase (COG0213; EC 2.4.2.4): MMAR10_RS00995 (WP_011642134.1, 519 aa)
  thymidine + phosphate = 2-deoxy-alpha-D-ribose 1-phosphate + thymine
- NrdB, Ribonucleotide reductase beta subunit (COG0208; EC 1.17.4.1): MMAR10_RS02065 (WP_011642341.1, 345 aa), MMAR10_RS08455 (WP_011643569.1, 363 aa)
  a 2'-deoxyribonucleoside 5'-diphosphate + [thioredoxin]-disulfide + H2O = a ribonucleoside 5'-diphosphate + [thioredoxin]-dithiol
- NrdA, Ribonucleotide reductase alpha subunit (COG0209; EC 1.17.4.1): MMAR10_RS02055 (WP_011642339.1, 637 aa)
  a 2'-deoxyribonucleoside 5'-diphosphate + [thioredoxin]-disulfide + H2O = a ribonucleoside 5'-diphosphate + [thioredoxin]-dithiol
- Tdk, Thymidine kinase (COG1435; EC 2.7.1.21): MMAR10_RS10570 (WP_011643974.1, 194 aa)
  thymidine + ATP = dTMP + ADP + H(+)
Not found in this genome: Cdd (COG0295), Upp (COG0035), PyrR (COG2065), Udp (COG2820), URH1 (COG1957)
